KBase model GCF_000316685.1: Carbon fixation in photosynthetic organisms
Organism: Synechococcus sp. PCC 6312
6 reactions and 8 genes.
The model file names no subsystems; reactions are grouped by the subsystem or pathway that their identifiers have in BiGG, VMH, KEGG or MetaCyc, so a group may be only a fragment of its pathway.

1. ATP:D-ribulose-5-phosphate 1-phosphotransferase (rxn01111_c0), EC 2.7.1.19
   ATP + D-Ribulose5-phosphate <=> ADP + H+ + D-Ribulose 1,5-bisphosphate  (cytosol)
   Genes: SYN6312_RS05025
   KEGG R01523

2. 3-phospho-D-glycerate carboxy-lyase (dimerizing; D-ribulose-1,5-bisphosphate-forming) (rxn00018_c0), EC 4.1.1.39
   H2O + CO2 + D-Ribulose 1,5-bisphosphate <=> 2 H+ + 2 3-Phosphoglycerate  (cytosol)
   Genes: SYN6312_RS09610 or SYN6312_RS09620
   KEGG R00024

3. Sedoheptulose 1,7-bisphosphate D-glyceraldehyde-3-phosphate-lyase (rxn01334_c0), EC 4.1.2.-, 4.1.2.13
   Sedoheptulose 1,7-bisphosphate <=> Glycerone-phosphate + D-Erythrose4-phosphate  (cytosol)
   Genes: SYN6312_RS02915 and SYN6312_RS00945
   KEGG R01829

4. D-Fructose 6-phosphate:D-glyceraldehyde-3-phosphate glycolaldehyde transferase (rxn00785_c0), EC 2.2.1.1
   D-fructose-6-phosphate + Glyceraldehyde3-phosphate <=> D-Xylulose5-phosphate + D-Erythrose4-phosphate  (cytosol)
   Genes: SYN6312_RS14295
   KEGG R01067

5. Sedoheptulose 1,7-bisphosphate 1-phosphohydrolase (rxn01345_c0), EC 3.1.3.11, 3.1.3.37
   H2O + Sedoheptulose 1,7-bisphosphate => Phosphate + Sedoheptulose7-phosphate  (cytosol)
   Genes: SYN6312_RS04685
   KEGG R01845

6. D-fructose-6-phosphate D-erythrose-4-phosphate-lyase (adding phosphate; acetyl-phosphate-forming) (rxn00548_c0), EC 4.1.2.22
   Phosphate + D-fructose-6-phosphate => H2O + Acetylphosphate + D-Erythrose4-phosphate  (cytosol)
   Genes: SYN6312_RS07995
   KEGG R00761